Organism: Neokomagataea tanensis. Proteins placed by automatic annotation (unreviewed entries).

Member: ribonucleoside-diphosphate reductase (EC 1.17.4.1). Genes: D5366_09575 (A0A4Y6V9R6), D5366_09580 (A0A4Y6V9Z5)
  a 2'-deoxyribonucleoside 5'-diphosphate + [thioredoxin]-disulfide + H2O = a ribonucleoside 5'-diphosphate + [thioredoxin]-dithiol [RHEA:23252]

Pathway: DNA replication (genetic information processing) in Neokomagataea tanensis.
